Arginine biosynthesis - Streptomyces hundungensis
KEGG pathway shun00220
Organism: Streptomyces hundungensis (Prokaryotes > Bacteria > Actinomycetota > Streptomyces)
Derived from the reference map by orthology, which does not show that the pathway is active here.
Class: Metabolism > Amino acid metabolism

Ornithine-ammonia cycle (module M00978, complete in this genome)
Step 1: Ammonia => L-Glutamine. ATP + L-Glutamate + Ammonia <=> ADP + Orthophosphate + L-Glutamine (R00253, EC 6.3.1.2). Catalysed by glutamine synthetase: glnA_1 (DWB77_05454), glnII (DWB77_05505), glnA_2 (DWB77_05526), ipuC (DWB77_06141), glnA_3 (DWB77_06289).
Step 2: L-Glutamine => Carbamoyl phosphate. 2 ATP + L-Glutamine + HCO3- + H2O <=> 2 ADP + Orthophosphate + L-Glutamate + Carbamoyl phosphate (R00575, EC 6.3.5.5). Catalysed by carbamoyl-phosphate synthase large subunit: DWB77_00041, carB (DWB77_06274); carbamoyl-phosphate synthase small subunit: carA (DWB77_06273).
Step 3: Carbamoyl phosphate => L-Citrulline. Carbamoyl phosphate + L-Ornithine <=> Orthophosphate + L-Citrulline (R01398, EC 2.1.3.3). Catalysed by ornithine carbamoyltransferase: argF (DWB77_01876).
Step 4: L-Citrulline => N-(L-Arginino)succinate. ATP + L-Citrulline + L-Aspartate <=> AMP + Diphosphate + N-(L-Arginino)succinate (R01954, EC 6.3.4.5). Catalysed by argininosuccinate synthase: argG (DWB77_01504).
Step 5: N-(L-Arginino)succinate => L-Arginine. N-(L-Arginino)succinate <=> Fumarate + L-Arginine (R01086, EC 4.3.2.1). Catalysed by argininosuccinate lyase: argH (DWB77_06177).
Step 6: L-Arginine => CO2 + Ammonia. L-Arginine + 2 H2O <=> L-Ornithine + CO2 + 2 Ammonia (R13308, EC 3.5.3.27). Catalysed by arginine dihydrolase: DWB77_05424.

Ornithine biosynthesis, glutamate => ornithine (module M00028, complete in this genome)
Step 1: L-Glutamate => N-Acetyl-L-glutamate. Acetyl-CoA + L-Glutamate <=> CoA + N-Acetyl-L-glutamate (R00259, EC 2.3.1.1). Catalysed by amino-acid N-acetyltransferase: argA (DWB77_03461); glutamate N-acetyltransferase / amino-acid N-acetyltransferase: argJ (DWB77_06172); N-acetylglutamate synthase: mshD_3 (DWB77_02782).
Step 2: N-Acetyl-L-glutamate => N-Acetyl-L-glutamate 5-phosphate. ATP + N-Acetyl-L-glutamate <=> ADP + N-Acetyl-L-glutamate 5-phosphate (R02649, EC 2.7.2.8). Catalysed by acetylglutamate kinase: argB (DWB77_06173).
Step 3: N-Acetyl-L-glutamate 5-phosphate => N-Acetyl-L-glutamate 5-semialdehyde. N-Acetyl-L-glutamate 5-semialdehyde + Orthophosphate + NADP+ <=> N-Acetyl-L-glutamate 5-phosphate + NADPH + H+ (R03443, EC 1.2.1.38). Catalysed by N-acetyl-gamma-glutamyl-phosphate reductase: argC (DWB77_06171).
Step 4: N-Acetyl-L-glutamate 5-semialdehyde => N-Acetylornithine. N-Acetylornithine + 2-Oxoglutarate <=> N-Acetyl-L-glutamate 5-semialdehyde + L-Glutamate (R02283, EC 2.6.1.11). Catalysed by acetylornithine/N-succinyldiaminopimelate aminotransferase: argD_2 (DWB77_06174).
Step 5: N-Acetylornithine <=> L-Ornithine. N-Acetylornithine + L-Glutamate <=> L-Ornithine + N-Acetyl-L-glutamate (R02282, EC 2.3.1.35). Catalysed by glutamate N-acetyltransferase / amino-acid N-acetyltransferase: argJ.

Further reactions
  L-Glutamate <=> Ammonia. L-Glutamate + NAD+ + H2O <=> 2-Oxoglutarate + Ammonia + NADH + H+ (R00243, EC 1.4.1.2). Catalysed by glutamate dehydrogenase: gdhB (DWB77_04686).
  L-Arginine <=> L-Citrulline. L-Arginine + H2O <=> L-Citrulline + Ammonia (R00552, EC 3.5.3.6). Catalysed by arginine deiminase: arcA (DWB77_01877).
  L-Glutamine => Ammonia. L-Glutamine + H2O <=> L-Glutamate + Ammonia (R00256, EC 3.5.1.2, 6.3.5.5). Catalysed by glutaminase: glsA (DWB77_06960); carbamoyl-phosphate synthase large subunit: DWB77_00041, carB; carbamoyl-phosphate synthase small subunit: carA; phosphoribosylformylglycinamidine synthase subunit PurQ / glutaminase: purQ (DWB77_03738).
  Urea => Ammonia + HCO3-. Urea + 2 H2O <=> HCO3- + 2 Ammonia (R13420, EC 3.5.1.5). Catalysed by urease subunit alpha: ureC_1 (DWB77_02368), ureC_2 (DWB77_06484); urease subunit beta: ureB (DWB77_06483); urease subunit gamma: ureA_2 (DWB77_06482); urease subunit gamma/beta: ureA_1 (DWB77_02369).
  2-Oxoglutarate => L-Glutamate. L-Alanine + 2-Oxoglutarate <=> Pyruvate + L-Glutamate (R00258, EC 2.6.1.2). Catalysed by alanine-synthesizing transaminase: aspC_2 (DWB77_02955).
  2-Oxoglutarate => L-Glutamate. L-Aspartate + 2-Oxoglutarate <=> Oxaloacetate + L-Glutamate (R00355, EC 2.6.1.1). Catalysed by aspartate aminotransferase: DWB77_03240, aspC_4 (DWB77_06817).

Modules complete in this genome
  Ornithine biosynthesis, glutamate => ornithine (M00028)
  Arginine biosynthesis, ornithine => arginine (M00844)
  Ornithine-ammonia cycle (M00978)
